MapMan bin: RNA biosynthesis > RNA polymerase II-dependent transcription > pre-initiation complex > TFIId basal transcription regulation complex > TAF15 component
Species: Arabidopsis thaliana
Database: MapMan bin assignment (Mercator4 X4, Ensembl Plants 39)
Identifier: 15.3.2.3.15
Parent bin: RNA biosynthesis > RNA polymerase II-dependent transcription > pre-initiation complex > TFIId basal transcription regulation complex

Genes assigned to this bin (1):
- TAF15 (TBP-associated factor 15)
